# Protein homeostasis > ubiquitin-proteasome system > ubiquitin-fold protein deconjugation > ubiquitin deconjugation > UBP deubiquitinase activities > deubiquitinase (UBP5/8-11)

Organism: Arabidopsis thaliana
Source: MapMan bin assignment (PLAZA 5.0)

Genes assigned to this bin (5):
UBP10, UBP11, UBP5, UBP8, UBP9

Identifier: 19.2.3.1.1.3
Parent bin: Protein homeostasis > ubiquitin-proteasome system > ubiquitin-fold protein deconjugation > ubiquitin deconjugation > UBP deubiquitinase activities
